L-lysine biosynthesis via DAP pathway in Halosimplex carlsbadense 2-9-1

Class: Amino-acid biosynthesis. Proteins placed by automatic annotation (unreviewed entries).

Sub-pathway: (S)-tetrahydrodipicolinate from L-aspartate
Step 1 of 4: aspartate kinase (EC 2.7.2.4). Genes: C475_04935 (M0D0C6)
  L-aspartate + ATP = 4-phospho-L-aspartate + ADP [RHEA:23776]
Step 3 of 4: 4-hydroxy-tetrahydrodipicolinate synthase (EC 4.3.3.7). Genes: dapA (C475_16516, M0CJB8)
  L-aspartate 4-semialdehyde + pyruvate = (2S,4S)-4-hydroxy-2,3,4,5-tetrahydrodipicolinate + H2O + H(+) [RHEA:34171]
Step 4 of 4: 4-hydroxy-tetrahydrodipicolinate reductase (EC 1.17.1.8). Genes: dapB (C475_16521, M0CLG4)
  (S)-2,3,4,5-tetrahydrodipicolinate + NADP(+) + H2O = (2S,4S)-4-hydroxy-2,3,4,5-tetrahydrodipicolinate + NADPH + H(+) [RHEA:35331]
  (S)-2,3,4,5-tetrahydrodipicolinate + NAD(+) + H2O = (2S,4S)-4-hydroxy-2,3,4,5-tetrahydrodipicolinate + NADH + H(+) [RHEA:35323]

Sub-pathway: L-lysine from DL-2,6-diaminopimelate
Step 1 of 1: diaminopimelate decarboxylase (EC 4.1.1.20). Genes: lysA (C475_16461, M0CK15)
  meso-2,6-diaminopimelate + H(+) = L-lysine + CO2 [RHEA:15101]
